A KEGG organism pathway
Organism: Pseudomonas lundensis (Prokaryotes > Bacteria > other Gammaproteobacteria > Pseudomonas)
Genes are placed on KEGG's reference pathway by orthology. The organism may not use every step.

## Reactions
  Carbamoyl phosphate => Carbamate. ATP + Carbamate <=> ADP + Carbamoyl phosphate (R01395, EC 2.7.2.2). Catalysed by carbamate kinase: AA042_16180.
  Ammonia => L-Glutamine. ATP + L-Glutamate + Ammonia <=> ADP + Orthophosphate + L-Glutamine (R00253, EC 6.3.1.2). Catalysed by glutamine synthetase: AA042_11635, AA042_16740, AA042_02755, AA042_09225, AA042_09235.
  L-Glutamate <=> Ammonia. L-Glutamate + NADP+ + H2O <=> 2-Oxoglutarate + Ammonia + NADPH + H+ (R00248, EC 1.4.1.13). Catalysed by glutamate synthase (NADPH) large chain: AA042_12010; glutamate synthase (NADPH) small chain: AA042_12015.
  L-Glutamine => L-Glutamate. 2 L-Glutamate + NADP+ <=> L-Glutamine + 2-Oxoglutarate + NADPH + H+ (R00114, EC 1.4.1.13). Catalysed by glutamate synthase (NADPH) large chain: AA042_12010; glutamate synthase (NADPH) small chain: AA042_12015.
  CO2 => HCO3-. HCO3- + H+ <=> CO2 + H2O (R10092, EC 4.2.1.1). Catalysed by carbonic anhydrase: AA042_00175, AA042_14340, AA042_09665; carbonic anhydrase: AA042_09220.
  HCO3- + Cyanate => Carbamate. Cyanate + H+ + HCO3- <=> CO2 + Carbamate (R03546, EC 4.2.1.104). Catalysed by cyanate lyase: AA042_00170.
  2-Nitropropane => Nitrite. Ethylnitronate + Oxygen + Reduced FMN <=> Acetaldehyde + Nitrite + FMN + H2O (R00025, EC 1.13.12.16). Catalysed by nitronate monooxygenase: AA042_19745, AA042_07615.

Name of this pathway: Nitrogen metabolism - Pseudomonas lundensis
KEGG pathway plq00910
Class: Metabolism > Energy metabolism
